Pathway: Pantothenate and CoA biosynthesis - Erysipelothrix rhusiopathiae Fujisawa
KEGG pathway erh00770
Organism: Erysipelothrix rhusiopathiae Fujisawa (Prokaryotes > Bacteria > other Bacillota > Erysipelothrix)
Derived from the reference map by orthology, which does not show that the pathway is active here.
Class: Metabolism > Metabolism of cofactors and vitamins

Coenzyme A biosynthesis, pantothenate => CoA (module M00120, complete in this genome)
1. Pantothenate => D-4'-Phosphopantothenate. ATP + Pantothenate <=> ADP + D-4'-Phosphopantothenate (R03018, EC 2.7.1.33). Catalysed by type III pantothenate kinase: coaX.1 (ERH_0124), coaX.2 (ERH_0188).
2. D-4'-Phosphopantothenate => (R)-4'-Phosphopantothenoyl-L-cysteine. CTP + D-4'-Phosphopantothenate + L-Cysteine <=> CMP + Diphosphate + (R)-4'-Phosphopantothenoyl-L-cysteine (R04231, EC 6.3.2.5). Catalysed by phosphopantothenate---cysteine ligase (CTP): coaB (ERH_0126).
3. (R)-4'-Phosphopantothenoyl-L-cysteine => Pantetheine 4'-phosphate. (R)-4'-Phosphopantothenoyl-L-cysteine <=> Pantetheine 4'-phosphate + CO2 (R03269, EC 4.1.1.36). Catalysed by phosphopantothenoylcysteine decarboxylase: coaC (ERH_0125).
4. Pantetheine 4'-phosphate <=> Dephospho-CoA. ATP + Pantetheine 4'-phosphate <=> Diphosphate + Dephospho-CoA (R03035, EC 2.7.7.3). Catalysed by pantetheine-phosphate adenylyltransferase: coaD (ERH_1118).
5. Dephospho-CoA => CoA. ATP + Dephospho-CoA <=> ADP + CoA (R00130, EC 2.7.1.24). Catalysed by dephospho-CoA kinase: coaE (ERH_1014).

Further reactions
* 2-Dehydropantoate <=> (R)-Pantoate. (R)-Pantoate + NADP+ <=> 2-Dehydropantoate + NADPH + H+ (R02472, EC 1.1.1.169). Catalysed by 2-dehydropantoate 2-reductase: panE (ERH_1317).
* 3-Aminopropanal => beta-Alanine. 3-Aminopropanal + NAD+ + H2O <=> beta-Alanine + NADH + H+ (R00904, EC 1.2.1.3). Catalysed by aldehyde dehydrogenase (NAD+): aldH (ERH_1664).
* CoA + Apo-[acyl-carrier protein] => Acyl-carrier protein + Adenosine 3',5'-bisphosphate. CoA + Apo-[acyl-carrier protein] <=> Adenosine 3',5'-bisphosphate + Acyl-carrier protein (R01625, EC 2.7.8.-). Catalysed by 4'-phosphopantetheinyl transferase: ERH_0205.
* Pantetheine => Pantetheine 4'-phosphate. ATP + Pantetheine <=> ADP + Pantetheine 4'-phosphate (R02971, EC 2.7.1.33). Catalysed by type III pantothenate kinase: coaX.1, coaX.2.
* N-((R)-Pantothenoyl)-L-cysteine => (R)-4'-Phosphopantothenoyl-L-cysteine. ATP + N-((R)-Pantothenoyl)-L-cysteine <=> ADP + (R)-4'-Phosphopantothenoyl-L-cysteine (R04391, EC 2.7.1.33). Catalysed by type III pantothenate kinase: coaX.1, coaX.2.

Modules complete in this genome
* Coenzyme A biosynthesis, pantothenate => CoA (M00120)
